Proteoglycans in cancer - Oryctolagus cuniculus (rabbit)
KEGG pathway ocu05205
Organism: Oryctolagus cuniculus (rabbit) (Eukaryotes > Animals > Mammals > Lagomorpha)
Projected from a reference pathway through KEGG orthologs, so not all of it need apply to this organism.
Class: Human Diseases > Cancer: overview

Many proteoglycans (PGs) in the tumor microenvironment have been shown to be key macromolecules that contribute to biology of various types of cancer including proliferation, adhesion, angiogenesis and metastasis, affecting tumor progress. The four main types of proteoglycans include hyaluronan (HA), which does not occur as a PG but in free form, heparan sulfate proteoglycans (HSPGs), chondroitin sulfate proteoglycans (CSPGs), dematan sulfate proteoglycans (DSPG) and keratan sulfate proteoglycans (KSPGs). Among these proteoglycans such as HA, acting with CD44, promotes tumor cell growth and migration, whereas other proteoglycans such as syndecans (-1~-4), glypican (-1, -3) and perlecan may interact with growth factors, cytokines, morphogens and enzymes through HS chains, also leading to tumor growth and invasion. In contrast, some of the small leucine-rich proteolgycans, such as decorin and lumican, can function as tumor repressors, and modulate the signaling pathways by the interaction of their core proteins and multiple receptors.

## Interactions and regulation (reference wiring, genes placed by orthology)
  HPSE/HPSE2 changes state to SDC1.
  SDC1 indirectly activates MAPK1/MAPK3 by phosphorylation.
  MAPK1/MAPK3 indirectly induces expression of MMP9, PLAU and PLAUR.
  MMP9 inhibits SDC1.
  ERBB2 activates GRB2.
  ERBB2 binds CD44.
  CD44 activates VAV3.
  CD44 binds Hyaluronic acid.
  VAV3 activates RAC1.
  GRB2 indirectly activates HRAS group (HRAS, KRAS, NRAS, RRAS, RRAS2, MRAS, 127489236 [KRAS]).
  HRAS group activates BRAF/RAF1/ARAF.
  BRAF/RAF1/ARAF activates MAP2K1/127489461 [MAP2K1] by phosphorylation.
  MAP2K1/127489461 [MAP2K1] activates MAPK1/MAPK3 by phosphorylation.
  SRC activates CTTN/HCLS1 by phosphorylation.
  COL1A2/COL1A1 activates ITGA2/ITGB1.
  VTN activates ITGAV/ITGB3.
  VTN binds Heparan sulfate.
  Heparan sulfate binds ITGA2/ITGB1.
  SDC1 activates ITGAV/ITGB3.
  CD44 binds CDC42/100344482 [CDC42] and IQGAP1.
  IQGAP1 activates MAPK1/MAPK3.
  MAPK1/MAPK3 phosphorylates ELK1 and ESR1.
  CDC42/100344482 [CDC42] activates PAK1.
  PAK1 binds FLNA and TIAM1.
  TIAM1 activates RAC1.
  RAC1 acts indirectly on PAK1.
  The complex of CDC42/100344482 [CDC42] + IQGAP1 binds ACTB/100008822 [ACTB_G1]/100341037 [ACTB_G1].
  FN1 binds Heparan sulfate.
  FN1 activates ITGAV/ITGB5.
  Binding domain for HGF in heparin/heparan sulfate binds HGF.
  HGF activates MET.
  MET activates GAB1 and GRB2.
  BRAF/RAF1/ARAF indirectly activates MAPK1/MAPK3 by phosphorylation.
  GAB1 activates PIK3CA group (PIK3CA, PIK3CB, PIK3CD, PIK3R3, PIK3R1).
  PIK3CA group indirectly activates AKT2/AKT3/AKT1 by phosphorylation.
  CD44 activates TIAM1, ARHGEF1 and ARHGEF12.
  ARHGEF12 activates RHOA group (RHOA, 100343368 [RHOA], 100343680 [RHOA], 100346856 [RHOA], 100348967 [RHOA], 100356250 [RHOA], 127489660 [RHOA]).
  RHOA group activates PLCE1.
  PLCE1 acts indirectly on ITPR1/ITPR2/ITPR3.
  ITPR1/ITPR2/ITPR3 indirectly activates CAMK2G group (CAMK2G, CAMK2D, CAMK2A, CAMK2B).
  CAMK2G group phosphorylates FLNA.
  ARHGEF1 binds RHOA group.
  RHOA group binds ROCK1/ROCK2.
  ROCK1/ROCK2 acts indirectly on ANK1/ANK2/ANK3.
  ROCK1/ROCK2 activates GAB1, SLC9A1 and PPP1CA group (PPP1CA, PPP1CB, PPP1CC, PPP1R12A, PPP1R12B) by phosphorylation.
  ANK1/ANK2/ANK3 binds TIAM1.
  FN1 activates ITGA5/ITGB1 and SDC2.
  SDC2 activates EZR, RDX and MSN/103348079 [MSN].
  EZR activates ACTB/100008822 [ACTB_G1]/100341037 [ACTB_G1].
  MSN/103348079 [MSN] activates ACTB/100008822 [ACTB_G1]/100341037 [ACTB_G1].
  RDX activates ACTB/100008822 [ACTB_G1]/100341037 [ACTB_G1].
  SDC1 activates WNT1.
  WNT1 activates FZD2 group (FZD2, FZD3, FZD4, FZD5, FZD8, FZD6, FZD1, FZD7, FZD9).
  FZD2 group indirectly activates CTNNB1.
  CD44 binds ANK1/ANK2/ANK3.
  ANK1/ANK2/ANK3 activates ITPR1/ITPR2/ITPR3.
  CD44 binds NANOG and TWIST1.
  NANOG binds the complex of DDX5 + DROSHA and STAT3.
  FN1 binds Binding domain for FGF2 in heparin/heparan sulfate.
  FN1 activates SDC4.
  Binding domain for FGF2 in heparin/heparan sulfate binds FGF2.
  FGF2 activates FGFR1.
  FGFR1 activates FRS2 and PLCG1/PLCG2.
  PLCG1/PLCG2 indirectly activates PRKCA/PRKCB/PRKCG.
  FRS2 indirectly activates the complex of GRB2 + PTPN11.
  The complex of GRB2 + PTPN11 activates SOS2/SOS1.
  SOS2/SOS1 activates HRAS group.
  HRAS group indirectly activates MAPK1/MAPK3 by phosphorylation.
  ITGA5/ITGB1 activates SRC.
  SRC activates PTK2.
  SDC4 activates PRKCA, NUDT16L1, PXN and PTK2.
  The complex of EGFR + CAV1/CAV2/CAV3 acts indirectly on CD63/127487415 [CD63].
  Binding domain for FGF2 in heparin/heparan sulfate binds HBEGF.
  FGFR1 indirectly activates MAPK1/MAPK3 by phosphorylation.
  HBEGF activates EGFR.
  EGFR indirectly activates MAPK1/MAPK3 by phosphorylation.
  GPC1 activates HBEGF and FGF2.
  DCN binds IGF1, EGFR, the complex of TLR2 + TLR4, ERBB2 group (ERBB2, ERBB3, ERBB4, 127491144 [ERBB3]) and MET.
  DCN inhibits TGFB1/100352301 [TGFB1]/103345448 [TGFB1].
  IGF1 binds IGF1R.
  IGF1R activates PIK3CA group by phosphorylation.
  PIK3CA group indirectly activates PDPK1.
  AKT2/AKT3/AKT1 indirectly activates MTOR.
  MTOR activates RPS6KB1/RPS6KB2 by phosphorylation.
  RPS6KB1/RPS6KB2 activates the complex of EIF4B + RPS6 group (RPS6, 100339133 [RP-S6e], 100339973 [RP-S6e], 100343251 [RP-S6e], 100346495 [RP-S6e], 100348810 [RP-S6e], 108175483 [RP-S6e], 108178879 [RP-S6e], 127487210 [RP-S6e]).
  PDPK1 indirectly activates RPS6KB1/RPS6KB2.
  EGFR indirectly activates CASP3 and MAPK1/MAPK3.
  MAPK1/MAPK3 indirectly induces expression of CDKN1A.
  ERBB2 group indirectly inhibits CTNNB1, MYC and HIF1A.
  MYC induces expression of TFAP4.
  TFAP4 inhibits CDKN1A.
  CTNNB1 induces expression of VEGFA.
  HIF1A induces expression of VEGFA.
  The complex of TLR2 + TLR4 indirectly induces expression of PDCD4, TNF and IL12B.
  MET binds CBL.
  CBL indirectly inhibits MYC, CTNNB1 and HIF1A.
  CBL indirectly induces expression of TIMP3 and THBS1.
  THBS1 inhibits MMP2 and MMP9.
  MMP2 inhibits VEGFA.
  VEGFA inhibits KDR.
  MMP9 inhibits VEGFA.
  TIMP3 inhibits MMP2 and MMP9.
  Heparan sulfate binds WNT1 group (WNT1, WNT2, WNT2B, WNT3, WNT3A, WNT4, WNT5A, WNT5B, WNT6, WNT7A, WNT8A, WNT8B, WNT9A, WNT9B, WNT10B, WNT10A, WNT11, WNT16).
  WNT1 group activates FZD2 group.
  GPC3 activates IGF2 and WNT1 group.
  IGF2 activates IGF1R.
  IGF1R indirectly activates MAPK1/MAPK3 by phosphorylation.
  SHH/IHH binds Heparan sulfate.
  SHH/IHH activates GPC3.
  SHH/IHH dissociates from PTCH1.
  PTCH1 binds SMO.
  LUM activates FASLG.
  LUM inhibits TGFB2.
  FASLG activates FAS.
  TGFB2 indirectly activates SMAD2 by phosphorylation.
  HSPG2 activates ITGA2/ITGB1 and VEGFA.
  HSPG2 changes state to HSPG2.
  ITGA2/ITGB1 activates PTPN6 and PRKACA/PRKACB.
  PTPN6 inhibits KDR by dephosphorylation.
  PRKACA/PRKACB activates PTK2 by phosphorylation.
  PTK2 activates MAPK14 group (MAPK14, MAPK13, MAPK12, MAPK11).
  MAPK14 group activates HSPB2 by phosphorylation.
  VEGFA activates KDR.
  Heparan sulfate binds VEGFA.

## Genes
  KDR (100008607): kinase insert domain receptor (a type III receptor tyrosine kinase) [K05098; EC 2.7.10.1]
  FAS (100008609): Fas cell surface death receptor [K04390]
  PLAU (100008633): plasminogen activator, urokinase [K01348; EC 3.4.21.73]
  TGFB1 (100008645): transforming growth factor beta-1 [K13375]
  LUM (100008665): lumican precursor [K08122]
  IGF1 (100008668): insulin like growth factor 1 [K05459]
  TIMP3 (100008690): metalloproteinase inhibitor 3 precursor [K16866]
  ITGB3 (100008735): integrin subunit beta 3 [K06493]
  EGFR (100008806): epidermal growth factor receptor [K04361; EC 2.7.10.1]
  ERBB3 (100008807): erb-b2 receptor tyrosine kinase 3 [K05084; EC 2.7.10.1]
  HBEGF (100008809): heparin binding EGF like growth factor [K08523]
  PRKACA (100008815): protein kinase cAMP-activated catalytic subunit alpha [K04345; EC 2.7.11.11]
  100008822: actin beta/gamma 1 [K05692]
  CTSV (100008830): cathepsin L2 isoform X1 [K01365; EC 3.4.22.15]
  CAV1 (100008837): caveolin-1 [K06278]
  CASP3 (100008840): caspase 3 [K02187; EC 3.4.22.56]
  EZR (100008846): ezrin [K08007]
  ITGB1 (100008898): integrin subunit beta 1 [K05719]
  VEGFA (100008899): vascular endothelial growth factor [K05448]
  ITPR3 (100008939): inositol 1,4,5-trisphosphate receptor type 3 [K04960]
  IHH (100008942): indian hedgehog [K11989]
  ITGAV (100008956): integrin subunit alpha V [K06487]
  CDC42 (100008965): cell division cycle 42 [K04393]
  CD63 (100008988): CD63 antigen [K06497]
  MMP9 (100008993): matrix metallopeptidase 9 [K01403; EC 3.4.24.35]
  COL1A2 (100008997): collagen type I alpha 2 chain [K06236]
  MMP2 (100009000): 72 kDa type IV collagenase precursor [K01398; EC 3.4.24.24]
  WNT11 (100009030): Wnt family member 11 [K01384]
  WNT3 (100009033): Wnt family member 3 [K00312]
  FGF2 (100009068): fibroblast growth factor 2 [K18497]
  TNF (100009088): tumor necrosis factor [K03156]
  PRKCG (100009102): protein kinase [K19663; EC 2.7.11.13]
  VTN (100009128): vitronectin [K06251]
  DCN (100009171): decorin [K04660]
  ITGA5 (100009172): integrin subunit alpha 5 [K06484]
  ROCK1 (100009220): Rho associated coiled-coil containing protein kinase 1 [K04514; EC 2.7.11.39]
  RPS6KB1 (100009260): ribosomal protein S6 kinase B1 [K04688; EC 2.7.11.1]
  ACTB (100009272): actin beta [K05692]
  TP53 (100009292): tumor protein p53 [K04451]
  PPP1CA (100009298): protein phosphatase 1 catalytic subunit alpha [K06269; EC 3.1.3.16]
  MAP2K1 (100009316): mitogen-activated protein kinase kinase 1 [K04368; EC 2.7.12.2]
  ERBB4 (100009328): erb-b2 receptor tyrosine kinase 4 [K05085; EC 2.7.10.1]
  TGFB2 (100009371): transforming growth factor beta 2 [K13376]
  WNT5A (100009381): Wnt family member 5A [K00444]
  TLR4 (100009497): toll like receptor 4 [K10160]
  ITPR1 (100009505): inositol 1,4,5-trisphosphate receptor type 1 [K04958]
  ERBB2 (100009554): erb-b2 receptor tyrosine kinase 2 [K05083; EC 2.7.10.1]
  TLR2 (100009578): toll like receptor 2 [K10159]
  HIF1A (100009579): hypoxia inducible factor 1 alpha subunit [K08268]
  SLC9A1 (100009586): solute carrier family 9 member A1 [K05742]
  PPP1CB (100009587): protein phosphatase 1 catalytic subunit beta [K06269; EC 3.1.3.16]
  PRKCB (100037719): protein kinase [K19662; EC 2.7.11.13]
  PRKCA (100037720): protein kinase [K02677; EC 2.7.11.13]
  CAMK2G (100101556): calcium/calmodulin dependent protein kinase II gamma [K04515; EC 2.7.11.17]
  CAMK2D (100101557): calcium/calmodulin dependent protein kinase II delta [K04515; EC 2.7.11.17]
  PLAUR (100101584): urokinase plasminogen activator surface receptor [K03985]
  HPSE (100101601): heparanase [K07964; EC 3.2.1.166]
  ITGA2 (100101621): integrin subunit alpha 2 [K06481]
  CTNNB1 (100125985): catenin beta 1 [K02105]
  CAV2 (100126563): caveolin-2 [K12958]
  MET (100126565): MET proto-oncogene, receptor tyrosine kinase [K05099; EC 2.7.10.1]
  WNT2 (100126569): Wnt family member 2 [K00182]
  IGF1R (100144342): insulin like growth factor 1 receptor [K05087; EC 2.7.10.1]
  CD44 (100301546): CD44 antigen isoform X11 [K06256]
  WNT4 (100303773): Wnt family member 4 [K00408]
  HGF (100316908): hepatocyte growth factor [K05460]
  MYC (100327265): v-myc avian myelocytomatosis viral oncogene homolog [K04377]
  FN1 (100328589): fibronectin 1 [K05717]
  FLNA (100328754): filamin [K04437]
  FLNA (100328756): FLNA protein [K04437]
  IGF2 (100328792): insulin-like growth factor 2 (somatomedin A) [K13769]
  PIK3CA (100337822): phosphatidylinositol-4,5-bisphosphate 3-kinase catalytic subunit alpha [K00922; EC 2.7.1.153]
  CTTN (100337860): src substrate cortactin isoform X1 [K06106]
  TFAP4 (100337937): transcription factor AP-4 [K09108]
  MSN (100338273): moesin [K05763]
  TIAM1 (100338333): T-cell lymphoma invasion and metastasis 1 [K05731]
  RPS6 (100338367): ribosomal protein S6 [K02991]
  SDC1 (100338470): syndecan-1 [K06257]
  100339133: 40S ribosomal protein S6 [K02991]
  PTPN11 (100339517): protein tyrosine phosphatase, non-receptor type 11 [K07293; EC 3.1.3.48]
  FZD3 (100339544): frizzled class receptor 3 [K02329]
  NUDT16L1 (100339610): NUDT16-like protein 1 [K16867]
  RAC1 (100339873): ras-related C3 botulinum toxin substrate 1 (rho family, small GTP binding protein Rac1) [K04392]
  100339973: 40S ribosomal protein S6-like [K02991]
  ARHGEF12 (100340118): rho guanine nucleotide exchange factor 12 isoform X1 [K07532]
  PLCG2 (100340139): phospholipase [K05859; EC 3.1.4.11]
  HSPG2 (100340334): heparan sulfate proteoglycan 2 [K06255]
  ARAF (100340437): A-Raf proto-oncogene, serine/threonine kinase [K08845; EC 2.7.11.1]
  RHOA (100340661): ras homolog family member [K04513]
  HCLS1 (100340933): hematopoietic lineage cell-specific protein isoform X1 [K06106]
  ELK1 (100340952): ELK1, ETS transcription factor [K04375]
  100341037: actin beta/gamma 1 [K05692]
  RDX (100341234): radixin [K05762]
  CAMK2A (100341507): calcium/calmodulin dependent protein kinase II alpha [K04515; EC 2.7.11.17]
  SRC (100341599): SRC proto-oncogene, non-receptor tyrosine kinase [K05704; EC 2.7.10.2]
  VAV3 (100341627): vav guanine nucleotide exchange factor 3 [K05730]
  MAPK14 (100341695): mitogen-activated protein kinase 14 [K04441; EC 2.7.11.24]
  FZD4 (100342099): frizzled class receptor 4 [K02354]
  PRKACB (100342212): protein kinase cAMP-activated catalytic subunit beta [K04345; EC 2.7.11.11]
  CAMK2B (100342451): calcium/calmodulin dependent protein kinase II beta [K04515; EC 2.7.11.17]
  GRB2 (100342500): growth factor receptor bound protein 2 [K04364]
  CBL (100342595): Cbl proto-oncogene [K04707; EC 2.3.2.27]
  AKT2 (100342852): AKT serine/threonine kinase 2 [K04456; EC 2.7.11.1]
  WNT8A (100342870): Wnt family member 8A [K00714]
  CAV3 (100342999): caveolin-3 [K12959]
  100343251: 40S ribosomal protein S6-like [K02991]
  100343368: transforming protein RhoA-like [K04513]
  100343680: transforming protein RhoA-like [K04513]
  100344030: procathepsin L isoform X1 [K01365; EC 3.4.22.15]
  FASLG (100344073): Fas ligand [K04389]
  MAPK13 (100344161): mitogen-activated protein kinase 13 [K04441; EC 2.7.11.24]
  NRAS (100344241): neuroblastoma RAS viral oncogene homolog [K07828]
  FZD6 (100344394): frizzled class receptor 6 [K02376]
  100344482: cell division control protein 42 homolog [K04393]
  PLCE1 (100344504): phospholipase [K05860; EC 3.1.4.11]
  IQGAP1 (100344867): IQ motif containing GTPase activating protein 1 [K16848]
  PTCH1 (100345046): patched 1 [K06225]
  PIK3CB (100345181): phosphatidylinositol-4,5-bisphosphate 3-kinase catalytic subunit beta [K00922; EC 2.7.1.153]
  PIK3R3 (100345250): phosphatidylinositol 3-kinase regulatory subunit gamma [K02649]
  NANOG (100345758): homeobox protein NANOG isoform X1 [K10164]
  FZD9 (100345803): frizzled class receptor 9 [K02842]
  GAB1 (100346125): GRB2 associated binding protein 1 [K09593]
  SOS2 (100346391): SOS Ras/Rho guanine nucleotide exchange factor 2 [K03099]
  100346495: 40S ribosomal protein S6-like [K02991]
  ROCK2 (100346837): Rho associated coiled-coil containing protein kinase 2 [K17388; EC 2.7.11.39]
  100346856: transforming protein RhoA-like [K04513]
  MAPK1 (100347345): mitogen-activated protein kinase 1 [K04371; EC 2.7.11.24]
  RAF1 (100347407): Raf-1 proto-oncogene, serine/threonine kinase [K04366; EC 2.7.11.1]
  PTK2 (100347455): protein tyrosine kinase 2 [K05725; EC 2.7.10.2]
  KRAS (100347487): KRAS proto-oncogene, GTPase [K07827]
  COL1A1 (100347598): collagen type I alpha 1 chain [K06236]
  100347623: procathepsin L [K01365; EC 3.4.22.15]
  PDPK1 (100347954): 3-phosphoinositide dependent protein kinase 1 [K06276; EC 2.7.11.1]
  CDKN1A (100348489): cyclin dependent kinase inhibitor 1A [K06625]
  MAPK3 (100348561): mitogen-activated protein kinase 3 [K04371; EC 2.7.11.24]
  PTPN6 (100348648): protein tyrosine phosphatase, non-receptor type 6 [K05697; EC 3.1.3.48]
  PIK3CD (100348663): phosphatidylinositol-4,5-bisphosphate 3-kinase catalytic subunit delta [K00922; EC 2.7.1.153]
  STAT3 (100348778): signal transducer and activator of transcription 3 [K04692]
  100348810: 40S ribosomal protein S6-like [K02991]
  100348967: transforming protein RhoA-like [K04513]
  WNT6 (100348986): Wnt family member 6 [K00445]
  DROSHA (100349331): drosha ribonuclease III [K03685; EC 3.1.26.3]
  WNT5B (100349579): Wnt family member 5B [K00444]
  WNT2B (100349847): Wnt family member 2B [K00182]
  PLCG1 (100349958): phospholipase [K01116; EC 3.1.4.11]
  FRS2 (100349995): fibroblast growth factor receptor substrate 2 [K12461]
  THBS1 (100350430): thrombospondin 1 [K16857]
  FZD2 (100350521): frizzled class receptor 2 [K02235]
  PPP1R12A (100350558): protein phosphatase 1 regulatory subunit 12A [K06270]
  MAPK12 (100350614): mitogen-activated protein kinase 12 [K04441; EC 2.7.11.24]
  ESR1 (100351261): estrogen receptor isoform X1 [K08550]
  DDX5 (100351285): DEAD-box helicase 5 [K12823; EC 5.6.2.7]
  WNT10B (100351316): Wnt family member 10B [K01357]
  GPC3 (100351858): glypican-3 [K08109]
  FGFR1 (100351861): fibroblast growth factor receptor 1 [K04362; EC 2.7.10.1]
  BRAF (100351964): B-Raf proto-oncogene, serine/threonine kinase [K04365; EC 2.7.11.1]
  PAK1 (100352056): p21 (RAC1) activated kinase 1 [K04409; EC 2.7.11.1]
  WNT9A (100352227): Wnt family member 9A [K01064]
  100352301: transforming growth factor beta-1 [K13375]
  SDC4 (100352455): syndecan 4 [K16338]
  SMO (100352661): smoothened, frizzled class receptor [K06226]
  HSPB2 (100352733): heat shock protein beta-2 [K09543]
  SHH (100352774): sonic hedgehog [K11988]
  WNT10A (100352839): Wnt family member 10A [K01357]
  FZD5 (100352919): frizzled class receptor 5 [K02375]
  PPP1CC (100353054): protein phosphatase 1 catalytic subunit gamma [K06269; EC 3.1.3.16]
  WNT16 (100353090): Wnt family member 16 [K01558]
  ANK3 (100353296): ankyrin-3 [K09259]
  PXN (100353305): paxillin [K05760]
  ITGB5 (100353546): integrin subunit beta 5 [K06588]
  WNT9B (100353559): Wnt family member 9B [K01064]
  AKT3 (100353706): AKT serine/threonine kinase 3 [K04456; EC 2.7.11.1]
  WNT1 (100354018): Wnt family member 1 [K03209]
  ANK2 (100354205): ankyrin-2 [K09255]
  EIF4B (100354421): eukaryotic translation initiation factor 4B [K03258]
  PDCD4 (100354557): programmed cell death protein 4 [K16865]
  WNT3A (100354583): Wnt family member 3A [K00312]
  IL12B (100354852): interleukin 12B [K05425]
  SDC2 (100355526): syndecan-2 isoform X2 [K16336]
  WNT7A (100355697): Wnt family member 7A [K00572]
  RRAS2 (100355920): related RAS viral (r-ras) oncogene homolog 2 [K07830]
  MTOR (100356164): mechanistic target of rapamycin [K07203; EC 2.7.11.1]
  100356250: transforming protein RhoA-like [K04513]
  100356256: procathepsin L [K01365; EC 3.4.22.15]
  FZD1 (100356368): frizzled class receptor 1 [K02432]
  SOS1 (100356615): SOS Ras/Rac guanine nucleotide exchange factor 1 [K03099]
  ITPR2 (100356806): inositol 1,4,5-trisphosphate receptor type 2 [K04959]
  PPP1R12B (100356902): protein phosphatase 1 regulatory subunit 12B [K12329]
  ANK1 (100356919): ankyrin-1 [K10380]
  PIK3R1 (100357841): phosphoinositide-3-kinase regulatory subunit 1 [K02649]
  WNT8B (100357933): Wnt family member 8B [K00714]
  MRAS (100358182): muscle RAS oncogene homolog [K07831]
  SMAD2 (100359137): SMAD family member 2 [K04500]
  HPSE2 (100359235): heparanase 2 (inactive) [K07965; EC 3.2.1.-]
  HOXD10 (100579168): homeobox protein Hox-D10 [K09295]
  103345448: transforming growth factor beta-1 [K13375]
  MAPK11 (103346035): mitogen-activated protein kinase 11 [K04441; EC 2.7.11.24]
  ARHGEF1 (103347573): rho guanine nucleotide exchange factor 1 isoform X1 [K12330]
  103348079: moesin [K05763]
  FZD7 (103348917): frizzled class receptor 7 [K02432]
  FZD8 (103352372): frizzled class receptor 8 [K02375]
  108175483: 40S ribosomal protein S6-like [K02991]
  108178879: 40S ribosomal protein S6 [K02991]
  RPS6KB2 (127484730): ribosomal protein S6 kinase beta-2 isoform X1 [K04688; EC 2.7.11.1]
  AKT1 (127486116): RAC-alpha serine/threonine-protein kinase isoform X1 [K04456; EC 2.7.11.1]
  HRAS (127486605): GTPase HRas isoform X1 [K02833]
  127487210: 40S ribosomal protein S6-like [K02991]
  127487415: CD63 antigen [K06497]
  GPC1 (127488811): glypican-1 [K08107]
  127489236: GTPase KRas-like [K07827]
  RRAS (127489362): Ras-related protein R-Ras [K07829]
  127489461: LOW QUALITY PROTEIN: dual specificity mitogen-activated protein kinase kinase 1-like [K04368; EC 2.7.12.2]
  127489660: transforming protein RhoA-like [K04513]
  127491144: receptor tyrosine-protein kinase erbB-3-like isoform X1 [K05084; EC 2.7.10.1]
  TWIST1 (127492594): twist-related protein 1 [K09069]

## Compounds on the reference map, across all species
Dermatan sulfate; Keratan sulfate; Chondroitin sulfate; Heparan sulfate; Hyaluronic acid; Binding domain for FGF2 in heparin/heparan sulfate; Binding domain for HGF in heparin/heparan sulfate

## Related pathways
  MAPK signaling pathway; Calcium signaling pathway; HIF-1 signaling pathway; mTOR signaling pathway; PI3K-Akt signaling pathway; Apoptosis; Wnt signaling pathway; Hedgehog signaling pathway; TGF-beta signaling pathway; VEGF signaling pathway; Focal adhesion; Adherens junction; Regulation of actin cytoskeleton

## References
  Bourguignon LY. Hyaluronan-mediated CD44 activation of RhoGTPase signaling and cytoskeleton function promotes tumor progression. Semin Cancer Biol 18:251-9 (2008) doi:10.1016/j.semcancer.2008.03.007
  Briggs MW and Sacks DB. IQGAP1 as signal integrator: Ca2+, calmodulin, Cdc42 and the cytoskeleton. FEBS Lett 542:7-11 (2003) doi:10.1016/S0014-5793(03)00333-8
  Bourguignon LY et al. Hyaluronan-mediated CD44 interaction with RhoGEF and Rho kinase promotes Grb2-associated binder-1 phosphorylation and phosphatidylinositol 3-kinase signaling leading to cytokine (macrophage-colony stimulating factor) production and breast tumor progression. J Biol Chem 278:29420-34 (2003) doi:10.1074/jbc.M301885200
  Bourguignon LY et al. Hyaluronan-CD44 interaction with IQGAP1 promotes Cdc42 and ERK signaling, leading to actin binding, Elk-1/estrogen receptor transcriptional activation, and ovarian cancer progression. J Biol Chem 280:11961-72 (2005) doi:10.1074/jbc.M411985200
  Turley EA et al. Signaling properties of hyaluronan receptors. J Biol Chem 277:4589-92 (2002) doi:10.1074/jbc.R100038200
  Bourguignon LY et al. Interaction between the adhesion receptor, CD44, and the oncogene product, p185HER2, promotes human ovarian tumor cell activation. J Biol Chem 272:27913-8 (1997) PMID:9346940
  Neill T et al. Decorin: a guardian from the matrix. Am J Pathol 181:380-7 (2012) doi:10.1016/j.ajpath.2012.04.029
  Neill T et al. Decorin antagonizes the angiogenic network: concurrent inhibition of Met, hypoxia inducible factor 1alpha, vascular endothelial growth factor A, and induction of thrombospondin-1 and TIMP3. J Biol Chem 287:5492-506 (2012) doi:10.1074/jbc.M111.283499
  Goldoni S et al. Decorin is a novel antagonistic ligand of the Met receptor. J Cell Biol 185:743-54 (2009) doi:10.1083/jcb.200901129
  Zhu JX et al. Decorin evokes protracted internalization and degradation of the epidermal growth factor receptor via caveolar endocytosis. J Biol Chem 280:32468-79 (2005) doi:10.1074/jbc.M503833200
  Buraschi S et al. Decorin antagonizes Met receptor activity and down-regulates {beta}-catenin and Myc levels. J Biol Chem 285:42075-85 (2010) doi:10.1074/jbc.M110.172841
  Goldoni S and Iozzo RV. Tumor microenvironment: Modulation by decorin and related molecules harboring leucine-rich tandem motifs. Int J Cancer 123:2473-9 (2008) doi:10.1002/ijc.23930
  Sofeu Feugaing DD et al. More than matrix: the multifaceted role of decorin in cancer. Eur J Cell Biol 92:1-11 (2013) doi:10.1016/j.ejcb.2012.08.004
  Merline R et al. Signaling by the matrix proteoglycan decorin controls inflammation and cancer through PDCD4 and MicroRNA-21. Sci Signal 4:ra75 (2011) doi:10.1126/scisignal.2001868
  Teng YH et al. Molecular functions of syndecan-1 in disease. Matrix Biol 31:3-16 (2012) doi:10.1016/j.matbio.2011.10.001
  Derksen PW et al. Cell surface proteoglycan syndecan-1 mediates hepatocyte growth factor binding and promotes Met signaling in multiple myeloma. Blood 99:1405-10 (2002) doi:10.1182/blood.V99.4.1405
  Fux L et al. Heparanase: busy at the cell surface. Trends Biochem Sci 34:511-9 (2009) doi:10.1016/j.tibs.2009.06.005
  Purushothaman A et al. Heparanase stimulation of protease expression implicates it as a master regulator of the aggressive tumor phenotype in myeloma. J Biol Chem 283:32628-36 (2008) doi:10.1074/jbc.M806266200
  Beauvais DM et al. Syndecan-1 regulates alphavbeta3 and alphavbeta5 integrin activation during angiogenesis and is blocked by synstatin, a novel peptide inhibitor. J Exp Med 206:691-705 (2009) doi:10.1084/jem.20081278
  Mahtouk K et al. The HGF/MET pathway as target for the treatment of multiple myeloma and B-cell lymphomas. Biochim Biophys Acta 1806:208-19 (2010) doi:10.1016/j.bbcan.2010.07.006
  Munesue S et al. The role of syndecan-2 in regulation of actin-cytoskeletal organization of Lewis lung carcinoma-derived metastatic clones. Biochem J 363:201-9 (2002) doi:10.1042/bj3630201
  Nugent MA and Iozzo RV. Fibroblast growth factor-2. Int J Biochem Cell Biol 32:115-20 (2000) doi:10.1016/S1357-2725(99)00123-5
  Baciu PC et al. Syndesmos, a protein that interacts with the cytoplasmic domain of syndecan-4, mediates cell spreading and actin cytoskeletal organization. J Cell Sci 113 Pt 2:315-24 (2000)
  Thodeti CK et al. ADAM12/syndecan-4 signaling promotes beta 1 integrin-dependent cell spreading through protein kinase Calpha and RhoA. J Biol Chem 278:9576-84 (2003) doi:10.1074/jbc.M208937200
  Beauvais DM and Rapraeger AC. Syndecans in tumor cell adhesion and signaling. Reprod Biol Endocrinol 2:3 (2004) doi:10.1186/1477-7827-2-3
  Morgan MR et al. Synergistic control of cell adhesion by integrins and syndecans. Nat Rev Mol Cell Biol 8:957-69 (2007) doi:10.1038/nrm2289
  Filmus J et al. Glypicans. Genome Biol 9:224 (2008) doi:10.1186/gb-2008-9-5-224
  Filmus J and Capurro M. Glypican-3: a marker and a therapeutic target in hepatocellular carcinoma. FEBS J 280:2471-6 (2013) doi:10.1111/febs.12126
  Gao W and Ho M. The role of glypican-3 in regulating Wnt in hepatocellular carcinomas. Cancer Rep 1:14-19 (2011)
  Filmus J and Capurro M. The role of glypicans in Hedgehog signaling. Matrix Biol 35:248-52 (2014) doi:10.1016/j.matbio.2013.12.007
  Cheng W et al. Glypican-3-mediated oncogenesis involves the Insulin-like growth factor-signaling pathway. Carcinogenesis 29:1319-26 (2008) doi:10.1093/carcin/bgn091
  Iozzo RV and Sanderson RD. Proteoglycans in cancer biology, tumour microenvironment and angiogenesis. J Cell Mol Med 15:1013-31 (2011) doi:10.1111/j.1582-4934.2010.01236.x
  Nikitovic D et al. Lumican, a small leucine-rich proteoglycan. IUBMB Life 60:818-23 (2008) doi:10.1002/iub.131
